Glycerolipid metabolism - Mycobacterium dioxanotrophicus
KEGG pathway mdx00561
Organism: Mycobacterium dioxanotrophicus (Prokaryotes > Bacteria > Actinomycetota > Mycobacterium)
Genes are placed on KEGG's reference pathway by orthology. The organism may not use every step.
Class: Metabolism > Lipid metabolism

Reactions
* sn-Glycerol 3-phosphate => 1-Acyl-sn-glycerol 3-phosphate. sn-Glycerol 3-phosphate + Acyl-CoA <=> 1-Acyl-sn-glycerol 3-phosphate + CoA (R00851, EC 2.3.1.15). Catalysed by glycerol-3-phosphate O-acyltransferase: BTO20_11610.
* 1-Acyl-sn-glycerol 3-phosphate => Phosphatidate. Phosphatidate + CoA <=> 1-Acyl-sn-glycerol 3-phosphate + Acyl-CoA (R02241, EC 2.3.1.51). Catalysed by 1-acyl-sn-glycerol-3-phosphate acyltransferase: BTO20_13520.
* 1,2-Diacyl-sn-glycerol => Triacylglycerol. Triacylglycerol + CoA <=> 1,2-Diacyl-sn-glycerol + Acyl-CoA (R02251, EC 2.3.1.20). Catalysed by wax synthase / diacylglycerol O-acyltransferase: BTO20_13265, BTO20_02805, BTO20_34940, BTO20_21800, BTO20_11600, BTO20_25855, BTO20_04630, BTO20_21835; diacylglycerol O-acyltransferase / trehalose O-mycolyltransferase / mycolyltransferase Ag85: BTO20_01545, BTO20_15240, BTO20_15990, BTO20_24845, BTO20_02255, BTO20_04145.
* 1-Acylglycerol => Glycerol. 1-Acylglycerol + H2O <=> Glycerol + Fatty acid (R01351, EC 3.1.1.23). Catalysed by acylglycerol lipase: BTO20_35330.
* sn-Glycerol 3-phosphate => Glycerol. sn-Glycerol 3-phosphate + H2O <=> Glycerol + Orthophosphate (R00841, EC 3.1.3.21). Catalysed by glycerol-1-phosphatase: BTO20_03300.
* Glycerol => sn-Glycerol 3-phosphate. ATP + Glycerol <=> ADP + sn-Glycerol 3-phosphate (R00847, EC 2.7.1.30). Catalysed by glycerol kinase: BTO20_03195, BTO20_04430, BTO20_18655.
* 1,2-Diacyl-sn-glycerol => Phosphatidate. ATP + 1,2-Diacyl-sn-glycerol <=> ADP + Phosphatidate (R02240, EC 2.7.1.107). Catalysed by diacylglycerol kinase (ATP): BTO20_13040.
* Digalactosyl-diacylglycerol => 1,2-Diacyl-3-beta-D-galactosyl-sn-glycerol. Digalactosyl-diacylglycerol + H2O <=> 1,2-Diacyl-3-beta-D-galactosyl-sn-glycerol + D-Galactose (R04470, EC 3.2.1.22). Catalysed by alpha-galactosidase: BTO20_08985, BTO20_06525.
* Glycerone => Glycerone phosphate. Phosphoenolpyruvate + Glycerone <=> Pyruvate + Glycerone phosphate (R01012, EC 2.7.1.121). Catalysed by phosphoenolpyruvate---glycerone phosphotransferase subunit DhaK: BTO20_24625; phosphoenolpyruvate---glycerone phosphotransferase subunit DhaL: BTO20_24630.
* D-Glyceraldehyde <=> D-Glycerate. D-Glyceraldehyde + NAD+ + H2O <=> D-Glycerate + NADH + H+ (R01752, EC 1.2.1.3). Catalysed by aldehyde dehydrogenase (NAD+): BTO20_24130, BTO20_32230, BTO20_30810, BTO20_34820, BTO20_22835, BTO20_10710, BTO20_10765.
* D-Glycerate => 2-Phospho-D-glycerate. D-Glycerate + ATP <=> 2-Phospho-D-glycerate + ADP (R08572, EC 2.7.1.165). Catalysed by glycerate 2-kinase: BTO20_24460, BTO20_22875, BTO20_37180, BTO20_17370.
* Glycerol <=> D-Glyceraldehyde. Glycerol + NADP+ <=> D-Glyceraldehyde + NADPH + H+ (R01041, EC 1.1.1.2). Catalysed by alcohol dehydrogenase (NADP+): BTO20_23820.
